β-caryophyllene biosynthesis

Organism: Zea mays Il14H
Source: MaizeGDB_E2P2_Il14H E2P2 pathway table (computationally predicted pathway/genome database)

Identifier: PWY-6275
Pathway class: Sesquiterpenoid Biosynthesis
Linked pathways: (2E,6E)-farnesyl diphosphate -> trans, trans-farnesyl diphosphate biosynthesis
Evidence in the reference record: experimental
References: PMID 18574142

Summary (from the reference record of this pathway):
beta-caryophyllene is bicyclic sesquiterpenoid found in the essential oils of Cannabis sativa, Clove and rosemary. The beta-caryophyllene is the first dietary cannabinoid approved by FDA. It selectively binds to the cannabinoid receptor type 1 (CB1) and (CB2). It is used in the treatment regimens of inflamation, pain, osteoporosis and atheroscelerosis [PMID 18574142]. (E)-BCP is identified as a functional nonpsychoactive CB2 receptor ligand in foodstuff and as a macrocyclic antiinflammatory cannabinoid in Cannabis [PMID 18574142]. As a component of clove oil extracted from syzigium, used in herbal medicine to treat pain, it is shown to posses aneasthetic activity [PMID 11482764]. Since it is extensively used as a fragrance chemical in food and cosmetics, its allergen potential was evaluated and shown that it rapidly oxidizes upon exposure to air and the caryophyllene oxide can be a mild skin allergen [PMID 16226832]. The enzyme that catalyzes the cyclization of FPP to form beta-caryophyllene has been characterized from a number of plant species included maize where it has been shown that this trait was lost and regained during cycles of domestication [PMID 18296628].

Reaction steps:
1. (2E,6E)-farnesyl diphosphate => (-)-β-elemene + diphosphate (EC 4.2.3; RXN-8432)
   no enzyme is linked to this step in the database
2. (2E,6E)-farnesyl diphosphate => α-humulene + diphosphate (EC 4.2.3.104; RXN-8415)
   enzyme: alpha-humulene synthase, encoded by Zm00028ab017110, Zm00028ab017500, Zm00028ab042400, Zm00028ab273670, Zm00028ab285820, Zm00028ab428190
3. (2E,6E)-farnesyl diphosphate => (-)-β-caryophyllene + diphosphate (EC 4.2.3.57; RXN-8414)
   enzyme: (-)-beta-caryophyllene synthase, encoded by Zm00028ab017110, Zm00028ab017500, Zm00028ab042400, Zm00028ab273670, Zm00028ab285820, Zm00028ab424110, Zm00028ab425390, Zm00028ab428180, Zm00028ab428190
   follows step 1

Genes (9): Zm00028ab017110, Zm00028ab017500, Zm00028ab042400, Zm00028ab273670, Zm00028ab285820, Zm00028ab428190, Zm00028ab424110, Zm00028ab425390, Zm00028ab428180
